Citric Acid Cycle in Lactobacillus koreensis 26 25
Subsystem of EMBL GEMs Lactobacillus koreensis 26 25, a genome-scale metabolic model of Lactobacillus koreensis 26 25. It holds 4 reactions and 5 genes.
The model file names no subsystems; reactions are grouped by the subsystem or pathway that their identifiers have in BiGG, VMH, KEGG or MetaCyc, so a group may be only a fragment of its pathway.

1. Oxoglutarate dehydrogenase (dihydrolipoamide S-succinyltransferase) (AKGDb), EC 2.3.1.61
   CoA + S Succinyldihydrolipoamide → Succinyl-CoA + Dihydrolipoamide  (cytosol)

2. Citrate lyase (CITL), EC 4.1.3.6
   Citrate → Acetate + Oxaloacetate  (cytosol)
   Genes: WP_048732771.1 and WP_048732773.1 and WP_048732774.1

3. Malate dehydrogenase (MDH), EC 1.1.1.37
   L-Malate + NAD+ ⇌ H+ + NADH + Oxaloacetate  (cytosol)
   Genes: WP_048736144.1

4. Fumarase (FUM), EC 4.2.1.2
   Fumarate + H2O ⇌ L-Malate  (cytosol)
   Genes: WP_048732269.1